AGORA2 Vibrio parahaemolyticus PCV08 7: NAD metabolism
Organism: Vibrio parahaemolyticus PCV08 7
20 reactions and 32 genes.

1. L-aspartate oxidase, EC 1.4.3.16
   L-aspartate + H2O + O2 => Hydrogen peroxide + Ammonium + Oxaloacetate  (cytosol)
   Genes: VPPCV08_RS0119685 or WP_021450035.1

2. L-aspartate oxidase, EC 1.4.3.16
   L-aspartate + Fumarate => H+ + Iminoaspartate + Succinate  (cytosol)

3. quinolinate synthase, EC 4.1.99.-
   Dihydroxyacetone phosphate + Iminoaspartate => 2 H2O + phosphate + quinolinate(2-)  (cytosol)
   Genes: 1276919.3.3412.peg

4. Nicotinate-Nucleotide Diphosphorylase (Carboxylating), EC 2.4.2.19
   2 H+ + 5-Phospho-alpha-D-ribose 1-diphosphate + quinolinate(2-) => CO2 + Nicotinate D-ribonucleotide + Diphosphate  (cytosol)
   Genes: 1276919.3.4547.peg

5. Nicotinate-Nucleotide Adenylyltransferase, EC 2.7.7.1, 2.7.7.18
   ATP + H+ + Nicotinate D-ribonucleotide => Deamino-NAD+ + Diphosphate  (cytosol)
   Genes: 1276919.3.1755_4.peg

6. NAD synthase (nh3), EC 6.3.1.5, 6.3.5.1
   ATP + Deamino-NAD+ + Ammonium => AMP + H+ + NAD+ + Diphosphate  (cytosol)
   Genes: 1276919.3.1754.peg

7. NAD Synthase (Glutamine-Hydrolysing), EC 6.3.5.1
   ATP + Deamino-NAD+ + L-glutamine + H2O => AMP + L-glutamate + H+ + NAD+ + Diphosphate  (cytosol)
   Genes: WP_023585988.1

8. Nicotinate-nucleotide dimethylbenzimidazole phosphoribosyltransferase, EC 2.4.2.21
   5,6-Dimethylbenzimidazole + Nicotinate D-ribonucleotide => N1-(5-Phospho-alpha-D-ribosyl)-5,6-dimethylbenzimidazole + H+ + Nicotinate  (cytosol)
   Genes: WP_023584294.1 or VPPCV08_RS0105685

9. NAPRTase, EC 2.4.2.11
   H+ + Nicotinate + 5-Phospho-alpha-D-ribose 1-diphosphate => Nicotinate D-ribonucleotide + Diphosphate  (cytosol)
   Genes: WP_021821357.1 or VPPCV08_RS0102100

10. Nicotinate D-Ribonucleotide Phosphohydrolase, EC 3.1.3.-, 3.1.3.5
   H2O + Nicotinate D-ribonucleotide => Nicotinate D-ribonucleoside + phosphate  (cytosol)
   Genes: VPPCV08_RS0102015 or VPPCV08_RS0121605 or VPPCV08_RS0117760 or VPPCV08_RS0114295

11. nucleotide phosphatase, EC 2.4.2.1
   H+ + Nicotinate + alpha-D-Ribose 1-phosphate <=> Nicotinate D-ribonucleoside + phosphate  (cytosol)
   Genes: (VPPCV08_RS0103480 or VPPCV08_RS0117935 or VPPCV08_RS0108380) or (WP_021822698.1 or WP_005456104.1 or WP_005462930.1)

12. Nicotinamide-D-Ribonucleotide Amidohydrolase, EC 3.5.1.42
   H2O + NMN <=> Ammonium + Nicotinate D-ribonucleotide  (cytosol)
   Genes: VPPCV08_RS0116920

13. L-aspartate oxidase, EC 1.4.3.16
   L-aspartate + O2 => Hydrogen peroxide + H+ + Iminoaspartate  (cytosol)
   Genes: 1276919.3.3912.peg

14. NAD Kinase, EC 2.7.1.23
   ATP + NAD+ => ADP + H+ + NADP+  (cytosol)
   Genes: VPPCV08_RS0123610

15. NAD kinase (dTTP), EC 2.7.1.23
   dTTP + NAD+ => dTDP + H+ + NADP+  (cytosol)
   Genes: VPPCV08_RS0123610

16. nicotinamide-nucleotide adenylyltransferase, EC 2.7.7.1, 2.7.7.18
   ATP + H+ + NMN => NAD+ + Diphosphate  (cytosol)
   Genes: VPPCV08_RS0108815

17. NMN phosphatase, EC 3.1.3.2
   ADP + H+ + NMN => ATP + N-Ribosylnicotinamide  (cytosol)
   Genes: VPPCV08_RS0111630

18. Purine-Nucleoside Phosphorylase, EC 2.4.2.-, 2.4.2.1
   phosphate + N-Ribosylnicotinamide <=> H+ + Nicotinamide + alpha-D-Ribose 1-phosphate  (cytosol)
   Genes: (VPPCV08_RS0108380 or VPPCV08_RS0117935 or VPPCV08_RS0103480) or VPPCV08_RS0110950 or (WP_005462930.1 or WP_005456104.1 or WP_021822698.1)

19. nicotinamidase, EC 3.5.1.19
   H2O + Nicotinamide => Nicotinate + Ammonium  (cytosol)
   Genes: VPPCV08_RS0102090

20. NAD(P) transhydrogenase (B-specific), EC 1.6.1.1
   NAD+ + NADPH <=> NADH + NADP+  (cytosol)
   Genes: VPPCV08_RS0102655 or VPPCV08_RS0114050 or (WP_005461042.1 or VPPCV08_RS0114055)

Genes: VPPCV08_RS0119685, WP_021450035.1, 1276919.3.3912.peg, VPPCV08_RS0123610, 1276919.3.1754.peg, WP_023585988.1, WP_021821357.1, VPPCV08_RS0102100, VPPCV08_RS0108815, VPPCV08_RS0111630, VPPCV08_RS0102090, 1276919.3.1755_4.peg, WP_023584294.1, VPPCV08_RS0105685, 1276919.3.4547.peg, VPPCV08_RS0103480, VPPCV08_RS0117935, VPPCV08_RS0108380, WP_021822698.1, WP_005456104.1, WP_005462930.1, VPPCV08_RS0102015, VPPCV08_RS0121605, VPPCV08_RS0117760, VPPCV08_RS0114295, VPPCV08_RS0110950, 1276919.3.3412.peg, VPPCV08_RS0102655, VPPCV08_RS0114050, WP_005461042.1, VPPCV08_RS0114055, VPPCV08_RS0116920